A KEGG organism pathway
Organism: Termitidicoccus mucosus (Prokaryotes > Bacteria > Verrucomicrobiota > Termitidicoccus)
Genes are placed on KEGG's reference pathway by orthology. The organism may not use every step.

Genes
  OH491_03325: glycoside hydrolase [K01186; EC 3.2.1.18]
  OH491_06250: glycoside hydrolase [K01186; EC 3.2.1.18]
  OH491_06255: exo-alpha-sialidase [K01186; EC 3.2.1.18]
  OH491_06310: glycoside hydrolase [K01186; EC 3.2.1.18]
  OH491_12865: glycoside hydrolase [K01186; EC 3.2.1.18]
  OH491_12895: glycoside hydrolase [K01186; EC 3.2.1.18]
  OH491_14550: glycoside hydrolase [K01186; EC 3.2.1.18]
  OH491_18260: exo-alpha-sialidase [K01186; EC 3.2.1.18]
  OH491_18265: glycoside hydrolase [K01186; EC 3.2.1.18]
  OH491_21455: glycoside hydrolase [K01186; EC 3.2.1.18]
  OH491_22425: glycoside hydrolase [K01186; EC 3.2.1.18]
  OH491_00090: DUF4982 domain-containing protein [K01190; EC 3.2.1.23]
  OH491_01010: DUF4982 domain-containing protein [K01190; EC 3.2.1.23]
  OH491_01415: glycoside hydrolase family 2 [K01190; EC 3.2.1.23]
  OH491_01455: glycoside hydrolase family 2 [K01190; EC 3.2.1.23]
  OH491_02540: GDSL-type esterase/lipase family protein [K01190; EC 3.2.1.23]
  OH491_03890: DUF4982 domain-containing protein [K01190; EC 3.2.1.23]
  OH491_05370: DUF4982 domain-containing protein [K01190; EC 3.2.1.23]
  OH491_06010: DUF4981 domain-containing protein [K01190; EC 3.2.1.23]
  OH491_08620: DUF4982 domain-containing protein [K01190; EC 3.2.1.23]
  OH491_12440: DUF4982 domain-containing protein [K01190; EC 3.2.1.23]
  OH491_17140: glycoside hydrolase family 2 [K01190; EC 3.2.1.23]
  OH491_17255: DUF4981 domain-containing protein [K01190; EC 3.2.1.23]
  OH491_18755: beta-galactosidase [K01190; EC 3.2.1.23]
  OH491_19200: DUF4982 domain-containing protein [K01190; EC 3.2.1.23]
  OH491_20005: DUF4982 domain-containing protein [K01190; EC 3.2.1.23]
  OH491_20715: family 43 glycosylhydrolase [K01190; EC 3.2.1.23]
  OH491_21040: DUF4981 domain-containing protein [K01190; EC 3.2.1.23]
  OH491_21045: DUF4982 domain-containing protein [K01190; EC 3.2.1.23]
  OH491_26060: DUF4982 domain-containing protein [K01190; EC 3.2.1.23]
  OH491_01860: beta-N-acetylhexosaminidase [K12373; EC 3.2.1.52]
  OH491_20770: family 20 glycosylhydrolase [K12373; EC 3.2.1.52]
  OH491_20790: family 20 glycosylhydrolase [K12373; EC 3.2.1.52]
  OH491_11810: alpha-mannosidase [K01191; EC 3.2.1.24]
  OH491_13035: alpha-mannosidase [K01191; EC 3.2.1.24]
  OH491_24110: alpha-mannosidase [K01191; EC 3.2.1.24]
  OH491_26930: glycoside hydrolase family 38 [K01191; EC 3.2.1.24]
  OH491_01795: hypothetical protein [K01192; EC 3.2.1.25]
  OH491_02210: glycoside hydrolase family 2 protein [K01192; EC 3.2.1.25]
  OH491_02270: alpha-L-fucosidase [K01206; EC 3.2.1.51]
  OH491_11230: alpha-L-fucosidase [K01206; EC 3.2.1.51]
  OH491_19300: alpha-L-fucosidase [K01206; EC 3.2.1.51]
  OH491_00375: glycoside hydrolase N-terminal domain-containing protein [K15923; EC 3.2.1.51]
  OH491_17145: glycoside hydrolase N-terminal domain-containing protein [K15923; EC 3.2.1.51]
  OH491_19305: glycoside hydrolase family 95 protein [K15923; EC 3.2.1.51]
  OH491_20135: glycoside hydrolase family 95 protein [K15923; EC 3.2.1.51]
  OH491_25355: glycoside hydrolase family 95 protein [K15923; EC 3.2.1.51]
  OH491_15820: glucosylceramidase [K01201; EC 3.2.1.45]

The pathway described above: Other glycan degradation - Termitidicoccus mucosus
KEGG pathway tmv00511
Class: Metabolism > Glycan biosynthesis and metabolism
